Organism: Trochodendron aralioides
Source: MapMan bin assignment (PLAZA 5.0)

Genes assigned to this bin (1):
- TAR278G0002

MapMan bin: Photosynthesis > photophosphorylation > photosystem II > photosynthetic acclimation > acclimation factor activities > acclimation factor (APE)
Identifier: 1.1.1.5.5.2
Parent bin: Photosynthesis > photophosphorylation > photosystem II > photosynthetic acclimation > acclimation factor activities
